RNA processing > organelle machinery > ribonuclease activities > exoribonuclease (RNase R)
Zostera marina, MapMan bin assignment (PLAZA 5.0)

Identifier: 16.11.1.2
Parent bin: RNA processing > organelle machinery > ribonuclease activities

Genes assigned to this bin (1):
- Zosma01g02760
